# Benzoate degradation - Engelhardtia mirabilis
KEGG pathway pbap00362
Organism: Engelhardtia mirabilis (Prokaryotes > Bacteria > Planctomycetota > Engelhardtia)
Derived from the reference map by orthology, which does not show that the pathway is active here.
Only part of this genome's gene assignments is listed here.
Class: Metabolism > Xenobiotics biodegradation and metabolism

Reactions:
Cyclohexane-1-carboxylate => trans-4-Hydroxycyclohexanecarboxylate. Cyclohexane-1-carboxylate + 2 Reduced ferredoxin + Oxygen + 2 H+ <=> trans-4-Hydroxycyclohexanecarboxylate + 2 Oxidized ferredoxin + H2O (R13327, EC 1.14.15.40). Catalysed by 3-phenylpropionate/trans-cinnamate dioxygenase ferredoxin reductase component: nasB (Pla133_43150); ferredoxin, 2Fe-2S: fdx (Pla133_16200).
3-Oxoadipyl-CoA => Succinyl-CoA + Acetyl-CoA. Succinyl-CoA + Acetyl-CoA <=> CoA + 3-Oxoadipyl-CoA (R00829, EC 2.3.1.16). Catalysed by acetyl-CoA acyltransferase: Pla133_40790.
4-Hydroxybenzoyl-CoA => Benzoyl-CoA. 4-Hydroxybenzoyl-CoA + Reduced ferredoxin <=> Benzoyl-CoA + Oxidized ferredoxin + H2O (R05316, EC 1.1.7.1). Catalysed by 4-hydroxybenzoyl-CoA reductase subunit alpha: hcrA (Pla133_36490).
Benzoyl-CoA => 2,3-Epoxy-2,3-dihydrobenzoyl-CoA. Benzoyl-CoA + NADPH + H+ + Oxygen <=> 2,3-Epoxy-2,3-dihydrobenzoyl-CoA + NADP+ + H2O (R09555, EC 1.14.13.208). Catalysed by benzoyl-CoA 2,3-epoxidase subunit B: boxB (Pla133_22000).
2,3-Epoxy-2,3-dihydrobenzoyl-CoA => 3,4-Didehydroadipyl-CoA semialdehyde. 2,3-Epoxy-2,3-dihydrobenzoyl-CoA + 2 H2O <=> 3,4-Didehydroadipyl-CoA semialdehyde + Formate (R09556, EC 4.1.2.44). Catalysed by benzoyl-CoA-dihydrodiol lyase: boxC (Pla133_22010).
3-Hydroxypimeloyl-CoA => 3-Oxopimeloyl-CoA. 3-Hydroxypimeloyl-CoA + NAD+ <=> 3-Oxopimeloyl-CoA + NADH + H+ (R05305, EC 1.1.1.35). Catalysed by 3-hydroxyacyl-CoA dehydrogenase / enoyl-CoA hydratase / 3-hydroxybutyryl-CoA epimerase: fadJ (Pla133_40800).
3-Oxopimeloyl-CoA => Glutaryl-CoA. 3-Oxopimeloyl-CoA + CoA <=> Glutaryl-CoA + Acetyl-CoA (R05586, EC 2.3.1.16). Catalysed by acetyl-CoA acyltransferase: Pla133_40790.
Glutaryl-CoA => Crotonoyl-CoA. Glutaryl-CoA + Electron-transferring flavoprotein <=> Crotonoyl-CoA + Reduced electron-transferring flavoprotein + CO2 (R02488, EC 1.3.8.6). Catalysed by glutaryl-CoA dehydrogenase: acdA_3 (Pla133_37170).
Crotonoyl-CoA => (S)-3-Hydroxybutanoyl-CoA. (S)-3-Hydroxybutanoyl-CoA <=> Crotonoyl-CoA + H2O (R03026, EC 4.2.1.17). Catalysed by 3-hydroxyacyl-CoA dehydrogenase / enoyl-CoA hydratase / 3-hydroxybutyryl-CoA epimerase: fadJ.
(S)-3-Hydroxybutanoyl-CoA => Acetoacetyl-CoA. (S)-3-Hydroxybutanoyl-CoA + NADP+ <=> Acetoacetyl-CoA + NADPH + H+ (R01976, EC 1.1.1.157). Catalysed by 3-hydroxybutyryl-CoA dehydrogenase: mmgB_1 (Pla133_16070), mmgB_2 (Pla133_16260), mmgB_3 (Pla133_44150).
Acetoacetyl-CoA => Acetyl-CoA. 2 Acetyl-CoA <=> CoA + Acetoacetyl-CoA (R00238, EC 2.3.1.16, 2.3.1.9). Catalysed by acetyl-CoA C-acetyltransferase: thlA_1 (Pla133_16060), thlA_2 (Pla133_16250); acetyl-CoA acyltransferase: Pla133_40790.
